Glycerophospholipid metabolism in Bifidobacterium ramosum

Class: Membrane lipid metabolism. Proteins placed by automatic annotation (unreviewed entries).

Member: glycerol-3-phosphate dehydrogenase [NAD(P)(+)] (EC 1.1.1.94); glycerol-3-phosphate dehydrogenase (NAD(+)) (EC 1.1.1.8). Genes: gpsA (DSM100688_0693, A0A6L4X2Q8)
  sn-glycerol 3-phosphate + NAD(+) = dihydroxyacetone phosphate + NADH + H(+) [RHEA:11092]
  sn-glycerol 3-phosphate + NADP(+) = dihydroxyacetone phosphate + NADPH + H(+) [RHEA:11096]
